Complex: Predicted complex GP5-SNX19
Organism: Homo sapiens
Complex Portal accession: CPX-13986

Components:
- GP5 (Platelet glycoprotein V, UniProt P40197)
- SNX19 (Sorting nexin-19, UniProt Q92543)

hu.MAP: huMAP3_07362.1
Evidence: machine learning method evidence used in automatic assertion (ECO:0008004)